MapMan bin: Photosynthesis > calvin cycle > ribulose-1,5-bisphosphat carboxylase/oxygenase (RuBisCo) activity > RuBisCo regulation
Species: Triticum dicoccoides
Database: MapMan bin assignment (PLAZA 5.0)
Identifier: 1.2.1.3
Parent bin: Photosynthesis > calvin cycle > ribulose-1,5-bisphosphat carboxylase/oxygenase (RuBisCo) activity
Child terms with annotated genes: Photosynthesis > calvin cycle > ribulose-1,5-bisphosphat carboxylase/oxygenase (RuBisCo) activity > RuBisCo regulation > lysine N-methyltransferase (RbcMT) (2); Photosynthesis > calvin cycle > ribulose-1,5-bisphosphat carboxylase/oxygenase (RuBisCo) activity > RuBisCo regulation > xylulose-1,5-bisphosphate phosphatase (CbbY) (2); Photosynthesis > calvin cycle > ribulose-1,5-bisphosphat carboxylase/oxygenase (RuBisCo) activity > RuBisCo regulation > carboxy-D-arabinitol-1-phosphatase (CA1PP) (1); Photosynthesis > calvin cycle > ribulose-1,5-bisphosphat carboxylase/oxygenase (RuBisCo) activity > RuBisCo regulation > rbcL-mRNA stability factor (MRL1) (2)

Photosynthesis > calvin cycle > ribulose-1,5-bisphosphat carboxylase/oxygenase (RuBisCo) activity > RuBisCo regulation > lysine N-methyltransferase (RbcMT) (2):
LOC119301750 TRIDC5BG038520

Photosynthesis > calvin cycle > ribulose-1,5-bisphosphat carboxylase/oxygenase (RuBisCo) activity > RuBisCo regulation > xylulose-1,5-bisphosphate phosphatase (CbbY) (2):
LOC119331866, LOC119337117

Photosynthesis > calvin cycle > ribulose-1,5-bisphosphat carboxylase/oxygenase (RuBisCo) activity > RuBisCo regulation > carboxy-D-arabinitol-1-phosphatase (CA1PP) (1):
- TRIDC4AG029540

Photosynthesis > calvin cycle > ribulose-1,5-bisphosphat carboxylase/oxygenase (RuBisCo) activity > RuBisCo regulation > rbcL-mRNA stability factor (MRL1) (2):
- LOC119266441 (pentatricopeptide repeat-containing protein MRL1, chloroplastic-like)
- LOC119330692 (pentatricopeptide repeat-containing protein MRL1, chloroplastic-like)
